Caffeine metabolism - Heterocephalus glaber (naked mole-rat)
KEGG pathway hgl00232
Organism: Heterocephalus glaber (naked mole-rat) (Eukaryotes > Animals > Mammals > Rodents)
The steps and any description are KEGG's general ones. This genome's genes are matched to them by orthology.
Class: Metabolism > Biosynthesis of other secondary metabolites

[Reactions]
1-Methylxanthine => 1-Methyluric acid. 1-Methylxanthine + H2O + Oxygen <=> 1-Methyluric acid + Hydrogen peroxide (R07942, EC 1.17.3.2). Catalysed by xanthine dehydrogenase/oxidase: Xdh (101708017).
1,3,7-Trimethyluric acid => 3,6,8-Trimethylallantoin. 1,3,7-Trimethyluric acid + Oxygen + 2 H2O <=> 3,6,8-Trimethylallantoin + CO2 + Hydrogen peroxide (R07981, EC 1.7.3.3). Catalysed by urate oxidase: 101719675.
1,7-Dimethylxanthine => 1,7-Dimethyluric acid. 1,7-Dimethylxanthine + Oxygen + H2O <=> 1,7-Dimethyluric acid + Hydrogen peroxide (R07977, EC 1.17.3.2). Catalysed by xanthine dehydrogenase/oxidase: Xdh.
Theobromine => 3,7-Dimethyluric acid. Theobromine + H2O + Oxygen <=> 3,7-Dimethyluric acid + Hydrogen peroxide (R07978, EC 1.17.3.2). Catalysed by xanthine dehydrogenase/oxidase: Xdh.
7-Methylxanthine => 7-Methyluric acid. 7-Methylxanthine + Oxygen + H2O <=> 7-Methyluric acid + Hydrogen peroxide (R07979, EC 1.17.3.2). Catalysed by xanthine dehydrogenase/oxidase: Xdh.

[Compounds on the reference map, across all species]
Glyoxylate; Xanthine; Xanthosine; Theophylline; Theobromine; Caffeine; 1,7-Dimethylxanthine; 7-Methylxanthosine; 7-Methylxanthine; 7-Methyluric acid; 1,7-Dimethyluric acid; 3-Methylxanthine; 1-Methylxanthine; 1-Methyluric acid; 3,7-Dimethyluric acid; 1,3,7-Trimethyluric acid; 3,6,8-Trimethylallantoin; N-Methylurea; N,N'-Dimethylurea; 5-Acetylamino-6-formylamino-3-methyluracil; 5-Acetylamino-6-amino-3-methyluracil; 1,3,7-Trimethyl-5-hydroxyisourate

[Related pathways]
Purine metabolism; Glyoxylate and dicarboxylate metabolism
